One subsystem of AGORA2 Micrococcus luteus ERR2221282, a genome-scale metabolic model of Micrococcus luteus ERR2221282, version 2.01: 6 reactions and 17 genes.
Reactions are grouped by the subsystem they have in other AGORA2 strains.

- Acetoacetate + ATP + CoA → Acetoacetyl-CoA + AMP + Diphosphate in the cytoplasm. Acetoacetyl Coenzyme A:Acetate Coa-Transferase (EC 6.2.1.16), encoded by ERR2221282.contigs.RAST.CDS.2096 or ((ERR2221282.contigs.RAST.CDS.2096 or ERR2221282.contigs.RAST.CDS.1010 or ERR2221282.contigs.RAST.CDS.1674 or ERR2221282.contigs.RAST.CDS.758 or ERR2221282.contigs.RAST.CDS.1518 or ERR2221282.contigs.RAST.CDS.204 or ERR2221282.contigs.RAST.CDS.389 or ERR2221282.contigs.RAST.CDS.1671 or ERR2221282.contigs.RAST.CDS.1380 or ERR2221282.contigs.RAST.CDS.199) and unknown gene).
- ATP + CoA + Propionate → ADP + phosphate + Propanoyl-CoA in the cytoplasm. Acetate Coenzyme A Ligase (ADP-Forming) (EC 6.2.1.13), encoded by (ERR2221282.contigs.RAST.CDS.1633 or ERR2221282.contigs.RAST.CDS.172 or ERR2221282.contigs.RAST.CDS.2336 or ERR2221282.contigs.RAST.CDS.2290) and unknown gene.
- H2O + Oxaloacetate + Propanoyl-CoA → 2-methylcitrate(3-) + CoA + H+ in the cytoplasm. 2-Methylcitrate Synthase (EC 2.3.3.5), encoded by ERR2221282.contigs.RAST.CDS.168.
- 2-methylcitrate(3-) → (Z)-but-2-ene-1,2,3-tricarboxylate + H2O in the cytoplasm. 2-methylcitrate dehydratase (EC 4.2.1.79), encoded by ERR2221282.contigs.RAST.CDS.170.
- (Z)-but-2-ene-1,2,3-tricarboxylate + H2O → (2S,3R)-3-hydroxybutane-1,2,3-tricarboxylate in the cytoplasm. 2-methylisocitrate dehydratase (EC 4.2.1.99), no gene assigned.
- (2S,3R)-3-hydroxybutane-1,2,3-tricarboxylate ⇌ Pyruvate + Succinate in the cytoplasm. methylisocitrate lyase (EC 4.1.3.30), encoded by ERR2221282.contigs.RAST.CDS.169.

Subsystem: Propanoate metabolism